Organism: Aspergillus brasiliensis CBS 101740. Proteins placed by automatic annotation (unreviewed entries).

Sub-pathway: L-threonine from L-aspartate
Step 3 of 5: homoserine dehydrogenase (EC 1.1.1.3). Genes: ASPBRDRAFT_38465 (A0A1L9UWJ4)
  L-homoserine + NADP(+) = L-aspartate 4-semialdehyde + NADPH + H(+) [RHEA:15761]
Step 4 of 5: homoserine kinase (EC 2.7.1.39). Genes: ASPBRDRAFT_46972 (A0A1L9UB34)
  L-homoserine + ATP = O-phospho-L-homoserine + ADP + H(+) [RHEA:13985]
Step 5 of 5: threonine synthase (EC 4.2.3.1). Genes: ASPBRDRAFT_43453 (A0A1L9UKJ6)
  O-phospho-L-homoserine + H2O = L-threonine + phosphate [RHEA:10840]

Pathway: L-threonine biosynthesis (amino-acid biosynthesis) in Aspergillus brasiliensis CBS 101740.
